MapMan bin: Vesicle trafficking > post-Golgi trafficking > vacuolar protein sorting
Species: Beta vulgaris
Database: MapMan bin assignment (PLAZA 5.0)
Identifier: 22.3.3
Parent bin: Vesicle trafficking > post-Golgi trafficking
Child terms with annotated genes: Vesicle trafficking > post-Golgi trafficking > vacuolar protein sorting > lytic vacuole sorting receptor (VSR) (3); Vesicle trafficking > post-Golgi trafficking > vacuolar protein sorting > storage vacuole sorting receptor (RMR) (1); Vesicle trafficking > post-Golgi trafficking > vacuolar protein sorting > regulatory factor (COV1) (4)

Vesicle trafficking > post-Golgi trafficking > vacuolar protein sorting > lytic vacuole sorting receptor (VSR) (3):
EL10Ac7g17107, EL10Ac7g17246, EL10Ac8g19376

Vesicle trafficking > post-Golgi trafficking > vacuolar protein sorting > storage vacuole sorting receptor (RMR) (1):
EL10Ac1g00091

Vesicle trafficking > post-Golgi trafficking > vacuolar protein sorting > regulatory factor (COV1) (4):
EL10Ac6g14941, EL10Ac8g18456, EL10Ac6g15239, EL10Ac2g02677
